A KEGG organism pathway
Organism: Pseudoxanthomonas winnipegensis (Prokaryotes > Bacteria > other Gammaproteobacteria > Pseudoxanthomonas)
Genes are placed on KEGG's reference pathway by orthology. The organism may not use every step.

## Reaction sequence 1
1. L-Tyrosine <=> 3-(4-Hydroxyphenyl)pyruvate. L-Tyrosine + 2-Oxoglutarate <=> 3-(4-Hydroxyphenyl)pyruvate + L-Glutamate (R00734, EC 2.6.1.57, 2.6.1.9). Catalysed by histidinol-phosphate aminotransferase: MWN52_03870, hisC (MWN52_08755); aromatic-amino-acid transaminase: MWN52_00260.
2. 3-(4-Hydroxyphenyl)pyruvate => Homogentisate. 3-(4-Hydroxyphenyl)pyruvate + Oxygen <=> Homogentisate + CO2 (R02521, EC 1.13.11.27). Catalysed by 4-hydroxyphenylpyruvate dioxygenase: hppD (MWN52_16705).
3. Homogentisate => 4-Maleylacetoacetate. Homogentisate + Oxygen <=> 4-Maleylacetoacetate (R02519, EC 1.13.11.5). Catalysed by homogentisate 1,2-dioxygenase: hmgA (MWN52_16695).
4. 4-Maleylacetoacetate <=> 4-Fumarylacetoacetate (R03181, EC 5.2.1.2). Catalysed by maleylacetoacetate isomerase: maiA (MWN52_02775).
5. 4-Fumarylacetoacetate => Acetoacetate + Fumarate. Acetoacetate + Fumarate <=> 4-Fumarylacetoacetate + H2O (R01364, EC 3.7.1.2). Catalysed by fumarylacetoacetate (FAA) hydrolase: MWN52_02770.

## Further reactions
Tyramine => 4-Hydroxyphenylacetaldehyde. Tyramine + H2O + Oxygen <=> 4-Hydroxyphenylacetaldehyde + Ammonia + Hydrogen peroxide (R02382, EC 1.4.3.4). Catalysed by monoamine oxidase: MWN52_03855.
3-Fumarylpyruvate => Pyruvate + Fumarate. 3-Fumarylpyruvate + H2O <=> Fumarate + Pyruvate (R01085, EC 3.7.1.20). Catalysed by fumarylpyruvate hydrolase: MWN52_04095.
4-Hydroxyphenylacetaldehyde => 4-Hydroxyphenylethanol. 4-Hydroxyphenylethanol + NAD+ <=> 4-Hydroxyphenylacetaldehyde + NADH + H+ (R04304, EC 1.1.1.90). Catalysed by aryl-alcohol dehydrogenase: MWN52_00095.
Succinate semialdehyde => Succinate. Succinate semialdehyde + NAD+ + H2O <=> Succinate + NADH + H+ (R00713, EC 1.2.1.16). Catalysed by succinate-semialdehyde dehydrogenase / glutarate-semialdehyde dehydrogenase: MWN52_11625.
Succinate semialdehyde => Succinate. Succinate semialdehyde + NADP+ + H2O <=> Succinate + NADPH + H+ (R00714, EC 1.2.1.16, 1.2.1.79). Catalysed by succinate-semialdehyde dehydrogenase / glutarate-semialdehyde dehydrogenase: MWN52_11625.
Dopamine => 3,4-Dihydroxyphenylacetaldehyde. Dopamine + H2O + Oxygen <=> 3,4-Dihydroxyphenylacetaldehyde + Ammonia + Hydrogen peroxide (R04300, EC 1.4.3.4). Catalysed by monoamine oxidase: MWN52_03855.
3-Methoxytyramine => 3-Methoxy-4-hydroxyphenylacetaldehyde. 3-Methoxytyramine + H2O + Oxygen <=> 3-Methoxy-4-hydroxyphenylacetaldehyde + Hydrogen peroxide + Ammonia (R04890, EC 1.4.3.4). Catalysed by monoamine oxidase: MWN52_03855.
L-Noradrenaline => 3,4-Dihydroxymandelaldehyde. L-Noradrenaline + H2O + Oxygen <=> 3,4-Dihydroxymandelaldehyde + Ammonia + Hydrogen peroxide (R02532, EC 1.4.3.4). Catalysed by monoamine oxidase: MWN52_03855.
L-Normetanephrine => 3-Methoxy-4-hydroxyphenylglycolaldehyde. L-Normetanephrine + H2O + Oxygen <=> 3-Methoxy-4-hydroxyphenylglycolaldehyde + Ammonia + Hydrogen peroxide (R04893, EC 1.4.3.4). Catalysed by monoamine oxidase: MWN52_03855.
L-Adrenaline => 3,4-Dihydroxymandelaldehyde. L-Adrenaline + H2O + Oxygen <=> 3,4-Dihydroxymandelaldehyde + Methylamine + Hydrogen peroxide (R02919, EC 1.4.3.4). Catalysed by monoamine oxidase: MWN52_03855.
L-Metanephrine => 3-Methoxy-4-hydroxyphenylglycolaldehyde. L-Metanephrine + H2O + Oxygen <=> 3-Methoxy-4-hydroxyphenylglycolaldehyde + Hydrogen peroxide + Methylamine (R04894, EC 1.4.3.4). Catalysed by monoamine oxidase: MWN52_03855.
3,4-Dihydroxyphenylethyleneglycol <=> 3,4-Dihydroxymandelaldehyde. 3,4-Dihydroxyphenylethyleneglycol + NAD+ <=> 3,4-Dihydroxymandelaldehyde + NADH + H+ (R04880, EC 1.1.1.1). Catalysed by S-(hydroxymethyl)glutathione dehydrogenase / alcohol dehydrogenase: MWN52_17335; alcohol dehydrogenase, propanol-preferring: adhP (MWN52_00285).

Name of this pathway: Tyrosine metabolism - Pseudoxanthomonas winnipegensis
KEGG pathway pwi00350
Class: Metabolism > Amino acid metabolism

## Modules complete in this genome
Tyrosine degradation, tyrosine => homogentisate (M00044)
